L-methionine biosynthesis via salvage pathway in Pseudomonas batumici

Class: Amino-acid biosynthesis. Proteins placed by automatic annotation (unreviewed entries).

Sub-pathway: L-methionine from S-methyl-5-thio-alpha-D-ribose 1-phosphate
Step 1 of 6: S-methyl-5-thioribose-1-phosphate isomerase (EC 5.3.1.23). Genes: mtnA (UCMB321_3872, A0A0C2EUT4)
  5-(methylsulfanyl)-alpha-D-ribose 1-phosphate = 5-(methylsulfanyl)-D-ribulose 1-phosphate [RHEA:19989]
  5-deoxy-alpha-D-ribose 1-phosphate = 5-deoxy-D-ribulose 1-phosphate [RHEA:61296]
Step 2 of 6: methylthioribulose 1-phosphate dehydratase (EC 4.2.1.109). Genes: mtnB (UCMB321_3833, A0A0C2E919)
  5-(methylsulfanyl)-D-ribulose 1-phosphate = 5-methylsulfanyl-2,3-dioxopentyl phosphate + H2O [RHEA:15549]
Step 3 of 6: acireductone synthase (EC 3.1.3.77). Genes: mtnC (UCMB321_3835, A0A0C2HZ28)
  5-methylsulfanyl-2,3-dioxopentyl phosphate + H2O = 1,2-dihydroxy-5-(methylsulfanyl)pent-1-en-3-one + phosphate [RHEA:21700]
Step 5 of 6: acireductone dioxygenase (Fe(2+)-requiring) (EC 1.13.11.54); acireductone dioxygenase (Ni(2+)-requiring) (EC 1.13.11.53). Genes: mtnD (UCMB321_3834, A0A0C2I5Z5)
  1,2-dihydroxy-5-(methylsulfanyl)pent-1-en-3-one + O2 = 4-methylsulfanyl-2-oxobutanoate + formate + 2 H(+) [RHEA:24504]
  1,2-dihydroxy-5-(methylsulfanyl)pent-1-en-3-one + O2 = 3-(methylsulfanyl)propanoate + CO + formate + 2 H(+) [RHEA:14161]
